Organism: Rosa multiflora
Source: RmultifloraCyc enzyme list, placed on PMN pathways by enzyme name (computationally predicted pathway/genome database)

Steps:
1. (6R)-L-erythro-5,6,7,8-tetrahydrobiopterin + L-tryptophan + dioxygen => 5-hydroxy-L-tryptophan + 4a-hydroxy-L-erythro-5,6,7,8-tetrahydrobiopterin (EC 1.14.16.4)
   no enzyme is linked to this step in the database
2. 5-hydroxy-L-tryptophan + H+ => serotonin + CO2 (EC 4.1.1.28)
   no enzyme is linked to this step in the database
3. acetyl-CoA + serotonin => H+ + coenzyme A + N-acetyl-serotonin (EC 2.3.1.87)
   no enzyme is linked to this step in the database
4. S-adenosyl-L-methionine + N-acetyl-serotonin => H+ + S-adenosyl-L-homocysteine + melatonin (EC 2.1.1.4)
   enzyme: hydroxyindole O-methyltransferase, encoded by RMU_SC0026652.1_G000001, RMU_SC0009584.1_G000002

Genes (2): RMU_SC0026652.1_G000001, RMU_SC0009584.1_G000002

Pathway name: serotonin and melatonin biosynthesis

Identifier: PWY-6030
Pathway class: Hormone, Neurotransmitter, and Signaling Molecule Biosynthesis
Evidence in the reference record: computational

Summary (from the reference record of this pathway):
Background Serotonin and melatonin are both derived from the amino acid L-tryptophan. Serotonin is a monoamine neurotransmitter found in the CNS and gut. In the CNS, it is causally involved in the regulation of mood, sleep, appetite, memory and learning [PMID 16615082]. Modulation of serotonin at synapses is the modus operandi of several classes of antidepressants. Serotonin in the periphery is expressed in the enterochromaffin cells of the gastrointestinal tract and regulates gut motility. Released from the enterochromaffin cells, it is taken up by platelets and plays a role in primary homeostasis and cell mediated immune responses [PMID 19630576]. Circulating serotonin derived from peripheral tissues is primarily metabolized in the liver to 5-hydroxyindole acetate, which is excreted in the urine, see serotonin degradation. Melatonin is a hormone regulating a number of different physiological functions including sleep induction, circadian rhythm, oxidative stress and immune response [PMID 9674691]. It is synthesized nocturnally in the pineal gland [PMID 20478436]. About this Pathway The biosynthesis of serotonin and melatonin utilize some common reactions starting from L-tryptophan. Tryptophan hydroxylase catalyzes the rate-limiting step of serotonin biosynthesis, the oxidation of L-tryptophan to 5-hydroxy-L-tryptophan [PMID 12379098]. The reaction, which occurs in the presence of molecular oxygen, requires tetrahydrobiopterin as a cofactor. Aromatic L-amino-acid decarboxylase is a pyridoxal 5-phosphate (PLP)-dependent enzyme that catalyzes the decarboxylation of 5-hydroxy-L-tryptophan to the indoleamine serotonin [PMID 1540578]. Serotonin N-acetyltransferase catalyzes the N-acetylation of serotonin to N-acetylserotonin, the rate-limiting step in melatonin synthesis. It is this enzyme which controls the circadian rhythm of melatonin production by the pineal gland. In all vertebrates, enzyme activity is highest at night time and activity decreases very rapidly upon exposure to light [PMID 9238858]. Rhythms in the mammalian pineal gland are set by afferent information derived from the endogenous clock in the hypothalamic suprachiasmatic nucleus (SCN). Acetylserotonin O-methyltransferase is the last enzyme of the melatonin biosynthesis pathway, catalyzing the transfer of a methyl group from S-adenosyl-L-methionine onto N-acetyl-serotonin, to produce melatonin. Melatonin levels are under strong genetic influence and have heterogeneous expression among individuals [PMID 21517957]. Abnormal melatonin synthesis has been reported as a risk factor for a variety of medical conditions, such as diabetes and psychiatric disorders [PMID 18516223].
